CDP-diacylglycerol biosynthesis in Halalkalibacter wakoensis JCM 9140

Class: Phospholipid metabolism. Proteins placed by automatic annotation (unreviewed entries).

Sub-pathway: CDP-diacylglycerol from sn-glycerol 3-phosphate
Step 3 of 3: phosphatidate cytidylyltransferase (EC 2.7.7.41). Genes: JCM9140_199 (W4PWQ4)
  a 1,2-diacyl-sn-glycero-3-phosphate + CTP + H(+) = a CDP-1,2-diacyl-sn-glycerol + diphosphate [RHEA:16229]
